# alpha-Linolenic acid metabolism - Oncorhynchus gorbuscha (pink salmon)
KEGG pathway ogo00592
Organism: Oncorhynchus gorbuscha (pink salmon) (Eukaryotes > Animals > Fishes > other Teleostei)
The steps and any description are KEGG's general ones. This genome's genes are matched to them by orthology.
Class: Metabolism > Lipid metabolism

Reactions:
  OPC8-CoA => trans-2-Enoyl-OPC8-CoA. OPC8-CoA + FAD <=> trans-2-Enoyl-OPC8-CoA + FADH2 (R07888, EC 1.3.3.6). Catalysed by acyl-CoA oxidase: 124003773, acox3 (124013796), 124015204.
  3-Oxo-OPC8-CoA => OPC6-CoA. OPC6-CoA + Acetyl-CoA <=> CoA + 3-Oxo-OPC8-CoA (R07891, EC 2.3.1.16). Catalysed by acetyl-CoA acyltransferase 1: acaa1 (123991464).
  OPC6-CoA => trans-2-Enoyl-OPC6-CoA. OPC6-CoA + FAD <=> trans-2-Enoyl-OPC6-CoA + FADH2 (R07892, EC 1.3.3.6). Catalysed by acyl-CoA oxidase: 124003773, acox3, 124015204.
  3-Oxo-OPC6-CoA => OPC4-CoA. OPC4-CoA + Acetyl-CoA <=> CoA + 3-Oxo-OPC6-CoA (R07895, EC 2.3.1.16). Catalysed by acetyl-CoA acyltransferase 1: acaa1.
  OPC4-CoA => trans-2-Enoyl-OPC4-CoA. OPC4-CoA + FAD <=> trans-2-Enoyl-OPC4-CoA + FADH2 (R07896, EC 1.3.3.6). Catalysed by acyl-CoA oxidase: 124003773, acox3, 124015204.
  3-Oxo-OPC4-CoA => (+)-7-Isojasmonic acid CoA. (+)-7-Isojasmonic acid CoA + Acetyl-CoA <=> CoA + 3-Oxo-OPC4-CoA (R07899, EC 2.3.1.16). Catalysed by acetyl-CoA acyltransferase 1: acaa1.
  (9Z,12Z,15Z)-Octadecatrienoic acid => Stearidonic acid. (9Z,12Z,15Z)-Octadecatrienoic acid + Reduced acceptor + Oxygen <=> Stearidonic acid + Acceptor + 2 H2O (R07861, EC 1.14.19.-). Catalysed by acyl-CoA 6-desaturase (Delta-6 desaturase): 124037455, 124037456, 124037457, 124037484.
  Phosphatidylcholine => (9Z,12Z,15Z)-Octadecatrienoic acid. Phosphatidylcholine + H2O <=> 1-Acyl-sn-glycero-3-phosphocholine + (9Z,12Z,15Z)-Octadecatrienoic acid (R07859, EC 3.1.1.4). Catalysed by secretory phospholipase A2: proca1 (123993972), 123998599, pla2g3 (123999841), 124003358, 124005993, 124013097, 124015103, 124015909, 124019902, 124019906, 124025128, 124025155, 124033305, 124034403, 124034404, 124036203, pla2g12b (124047525); phospholipase B1, membrane-associated: 123990933, si:dkey-177p2.18 (123991661), 123995346, 124019750; cytosolic phospholipase A2: pla2g4ab (123997045), 124007742, 124008098, 124008100, 124037999, pla2g4f.1 (124038722), 124040975, 124041303; calcium-independent phospholipase A2: 124002695; HRAS-like suppressor 3: 123993612, 123993613, 123994157, plaat1l (124001857), 124006746, 124010538, 124046756.
  Phosphatidylcholine => (9Z,12Z,15Z)-Octadecatrienoic acid. Phosphatidylcholine + H2O <=> 2-Acyl-sn-glycero-3-phosphocholine + (9Z,12Z,15Z)-Octadecatrienoic acid (R07860, EC 3.1.1.32). Catalysed by HRAS-like suppressor 3: 123993612, 123993613, 123994157, plaat1l, 124006746, 124010538, 124046756.
